# Lipoic acid metabolism - Paenilisteria weihenstephanensis
KEGG pathway lwi00785
Organism: Paenilisteria weihenstephanensis (Prokaryotes > Bacteria > Bacilli > Paenilisteria)
The steps and any description are KEGG's general ones. This genome's genes are matched to them by orthology.
Class: Metabolism > Metabolism of cofactors and vitamins

## Pyruvate oxidation, pyruvate => acetyl-CoA (module M00307, complete in this genome)
1. Pyruvate + Thiamin diphosphate => 2-(alpha-Hydroxyethyl)thiamine diphosphate. Pyruvate + Thiamin diphosphate <=> 2-(alpha-Hydroxyethyl)thiamine diphosphate + CO2 (R00014, EC 1.2.4.1). Catalysed by pyruvate dehydrogenase E1 component subunit alpha: UE46_11900; pyruvate dehydrogenase E1 component subunit beta: UE46_11895.
2. 2-(alpha-Hydroxyethyl)thiamine diphosphate + Enzyme N6-(lipoyl)lysine <=> [Dihydrolipoyllysine-residue acetyltransferase] S-acetyldihydrolipoyllysine + Thiamin diphosphate (R03270, EC 1.2.4.1). Catalysed by pyruvate dehydrogenase E1 component subunit alpha: UE46_11900; pyruvate dehydrogenase E1 component subunit beta: UE46_11895.
3. [Dihydrolipoyllysine-residue acetyltransferase] S-acetyldihydrolipoyllysine => Acetyl-CoA + Enzyme N6-(dihydrolipoyl)lysine. Acetyl-CoA + Enzyme N6-(dihydrolipoyl)lysine <=> CoA + [Dihydrolipoyllysine-residue acetyltransferase] S-acetyldihydrolipoyllysine (R02569, EC 2.3.1.12). Catalysed by pyruvate dehydrogenase E2 component (dihydrolipoyllysine-residue acetyltransferase): UE46_11890.
* Alternative to steps 1-3: Pyruvate => Acetyl-CoA. Pyruvate + CoA + NAD+ <=> Acetyl-CoA + CO2 + NADH + H+ (R00209, EC 1.2.1.104). Catalysed by pyruvate dehydrogenase E1 component subunit alpha: UE46_11900; pyruvate dehydrogenase E1 component subunit beta: UE46_11895; dihydrolipoyl dehydrogenase: UE46_11885, UE46_08500; pyruvate dehydrogenase E2 component (dihydrolipoyllysine-residue acetyltransferase): UE46_11890.
4. Enzyme N6-(dihydrolipoyl)lysine <=> Enzyme N6-(lipoyl)lysine. Enzyme N6-(dihydrolipoyl)lysine + NAD+ <=> Enzyme N6-(lipoyl)lysine + NADH + H+ (R07618, EC 1.8.1.4). Catalysed by dihydrolipoyl dehydrogenase: UE46_11885, UE46_08500.

## Glycine cleavage system (module M00621, complete in this genome)
1. Glycine + Lipoylprotein <=> [Protein]-S8-aminomethyldihydrolipoyllysine + CO2 (R03425, EC 1.4.4.2). Catalysed by glycine cleavage system P protein (glycine dehydrogenase) subunit 1: UE46_08610; glycine cleavage system P protein (glycine dehydrogenase) subunit 2: UE46_08605.
2. [Protein]-S8-aminomethyldihydrolipoyllysine + Tetrahydrofolate <=> Dihydrolipoylprotein + 5,10-Methylenetetrahydrofolate + Ammonia (R04125, EC 2.1.2.10). Catalysed by glycine cleavage system T protein (aminomethyltransferase): UE46_08615.
3. Dihydrolipoylprotein <=> Lipoylprotein. Dihydrolipoylprotein + NAD+ <=> Lipoylprotein + NADH + H+ (R03815, EC 1.8.1.4). Catalysed by dihydrolipoyl dehydrogenase: UE46_11885, UE46_08500.
4. From the substrate of step 2: Glycine + Tetrahydrofolate => Ammonia + 5,10-Methylenetetrahydrofolate. Glycine + Tetrahydrofolate + NAD+ <=> 5,10-Methylenetetrahydrofolate + Ammonia + CO2 + NADH + H+ (R01221, EC 1.4.1.27). Catalysed by glycine cleavage system P protein (glycine dehydrogenase) subunit 1: UE46_08610; glycine cleavage system P protein (glycine dehydrogenase) subunit 2: UE46_08605; dihydrolipoyl dehydrogenase: UE46_11885, UE46_08500; glycine cleavage system T protein (aminomethyltransferase): UE46_08615; glycine cleavage system H protein: UE46_03470.

## Lipoic acid biosynthesis, animals and bacteria, octanoyl-ACP => dihydrolipoyl-H => dihydrolipoyl-E2 (module M00883, complete in this genome)
1. Octanoyl-[acp] => [Glycine cleavage system H]-N6-octanoyl-L-lysine. Octanoyl-[acp] + Glycine cleavage system H <=> [Glycine cleavage system H]-N6-octanoyl-L-lysine + Acyl-carrier protein (R12428, EC 2.3.1.181). Catalysed by lipoyl(octanoyl) transferase: UE46_03110.
2. [Glycine cleavage system H]-N6-octanoyl-L-lysine => Dihydrolipoylprotein. [Glycine cleavage system H]-N6-octanoyl-L-lysine + [Fe-S] cluster scaffold protein carrying a [4Fe-4S]2+ cluster + 2 S-Adenosyl-L-methionine + 2 Reduced [2Fe-2S] ferredoxin + 8 H+ <=> Dihydrolipoylprotein + [Fe-S] cluster scaffold protein + 2 Hydrogen sulfide + 4 Fe2+ + 2 L-Methionine + 2 5'-Deoxyadenosine + 2 Oxidized [2Fe-2S] ferredoxin (R12424, EC 2.8.1.8). Catalysed by lipoyl synthase: UE46_03115.
3. Dihydrolipoylprotein => Enzyme N6-(dihydrolipoyl)lysine. Reaction R12432. No gene is listed for this step.

## Further reactions
* [Lipoyl-carrier protein E2]-N6-octanoyl-L-lysine => Enzyme N6-(dihydrolipoyl)lysine. [Lipoyl-carrier protein E2]-N6-octanoyl-L-lysine + [Fe-S] cluster scaffold protein carrying a [4Fe-4S]2+ cluster + 2 S-Adenosyl-L-methionine + 2 Reduced [2Fe-2S] ferredoxin + 8 H+ <=> Enzyme N6-(dihydrolipoyl)lysine + [Fe-S] cluster scaffold protein + 2 Hydrogen sulfide + 4 Fe2+ + 2 L-Methionine + 2 5'-Deoxyadenosine + 2 Oxidized [2Fe-2S] ferredoxin (R12423, EC 2.8.1.8). Catalysed by lipoyl synthase: UE46_03115.
* Links Enzyme N6-(dihydrolipoyl)lysine + 2-Methylpropanoyl-CoA and [Dihydrolipoyllysine-residue (2-methylpropanoyl)transferase] S-(2-methylpropanoyl)dihydrolipoyllysine. 2-Methylpropanoyl-CoA + Enzyme N6-(dihydrolipoyl)lysine <=> CoA + [Dihydrolipoyllysine-residue (2-methylpropanoyl)transferase] S-(2-methylpropanoyl)dihydrolipoyllysine (R02662, EC 2.3.1.168). Catalysed by 2-oxoisovalerate dehydrogenase E2 component (dihydrolipoyl transacylase): UE46_08485.
* Links Enzyme N6-(dihydrolipoyl)lysine + (S)-2-Methylbutanoyl-CoA and [Dihydrolipoyllysine-residue (2-methylpropanoyl)transferase] S-(2-methylbutanoyl)dihydrolipoyllysine. (S)-2-Methylbutanoyl-CoA + Enzyme N6-(dihydrolipoyl)lysine <=> CoA + [Dihydrolipoyllysine-residue (2-methylpropanoyl)transferase] S-(2-methylbutanoyl)dihydrolipoyllysine (R03174, EC 2.3.1.168). Catalysed by 2-oxoisovalerate dehydrogenase E2 component (dihydrolipoyl transacylase): UE46_08485.
* Links Enzyme N6-(dihydrolipoyl)lysine + 3-Methylbutanoyl-CoA and [Dihydrolipoyllysine-residue (2-methylpropanoyl)transferase] S-(3-methylbutanoyl)dihydrolipoyllysine. 3-Methylbutanoyl-CoA + Enzyme N6-(dihydrolipoyl)lysine <=> CoA + [Dihydrolipoyllysine-residue (2-methylpropanoyl)transferase] S-(3-methylbutanoyl)dihydrolipoyllysine (R04097, EC 2.3.1.168). Catalysed by 2-oxoisovalerate dehydrogenase E2 component (dihydrolipoyl transacylase): UE46_08485.
* Links Thiamin diphosphate + 3-Methyl-2-oxobutanoic acid and 2-Methyl-1-hydroxypropyl-ThPP. 3-Methyl-2-oxobutanoic acid + Thiamin diphosphate <=> 2-Methyl-1-hydroxypropyl-ThPP + CO2 (R07599, EC 1.2.4.4). Catalysed by 2-oxoisovalerate dehydrogenase E1 component subunit alpha: UE46_08495; 2-oxoisovalerate dehydrogenase E1 component subunit beta: UE46_08490.
* Links 2-Methyl-1-hydroxypropyl-ThPP + Enzyme N6-(lipoyl)lysine and Thiamin diphosphate + [Dihydrolipoyllysine-residue (2-methylpropanoyl)transferase] S-(2-methylpropanoyl)dihydrolipoyllysine. 2-Methyl-1-hydroxypropyl-ThPP + Enzyme N6-(lipoyl)lysine <=> [Dihydrolipoyllysine-residue (2-methylpropanoyl)transferase] S-(2-methylpropanoyl)dihydrolipoyllysine + Thiamin diphosphate (R07600, EC 1.2.4.4). Catalysed by 2-oxoisovalerate dehydrogenase E1 component subunit alpha: UE46_08495; 2-oxoisovalerate dehydrogenase E1 component subunit beta: UE46_08490.
* Links Thiamin diphosphate + 4-Methyl-2-oxopentanoate and 3-Methyl-1-hydroxybutyl-ThPP. 4-Methyl-2-oxopentanoate + Thiamin diphosphate <=> 3-Methyl-1-hydroxybutyl-ThPP + CO2 (R07601, EC 1.2.4.4). Catalysed by 2-oxoisovalerate dehydrogenase E1 component subunit alpha: UE46_08495; 2-oxoisovalerate dehydrogenase E1 component subunit beta: UE46_08490.
* Links 3-Methyl-1-hydroxybutyl-ThPP + Enzyme N6-(lipoyl)lysine and Thiamin diphosphate + [Dihydrolipoyllysine-residue (2-methylpropanoyl)transferase] S-(3-methylbutanoyl)dihydrolipoyllysine. 3-Methyl-1-hydroxybutyl-ThPP + Enzyme N6-(lipoyl)lysine <=> [Dihydrolipoyllysine-residue (2-methylpropanoyl)transferase] S-(3-methylbutanoyl)dihydrolipoyllysine + Thiamin diphosphate (R07602, EC 1.2.4.4). Catalysed by 2-oxoisovalerate dehydrogenase E1 component subunit alpha: UE46_08495; 2-oxoisovalerate dehydrogenase E1 component subunit beta: UE46_08490.
* Links Thiamin diphosphate + (S)-3-Methyl-2-oxopentanoic acid and 2-Methyl-1-hydroxybutyl-ThPP. (S)-3-Methyl-2-oxopentanoic acid + Thiamin diphosphate <=> 2-Methyl-1-hydroxybutyl-ThPP + CO2 (R07603, EC 1.2.4.4). Catalysed by 2-oxoisovalerate dehydrogenase E1 component subunit alpha: UE46_08495; 2-oxoisovalerate dehydrogenase E1 component subunit beta: UE46_08490.
* Links 2-Methyl-1-hydroxybutyl-ThPP + Enzyme N6-(lipoyl)lysine and Thiamin diphosphate + [Dihydrolipoyllysine-residue (2-methylpropanoyl)transferase] S-(2-methylbutanoyl)dihydrolipoyllysine. 2-Methyl-1-hydroxybutyl-ThPP + Enzyme N6-(lipoyl)lysine <=> [Dihydrolipoyllysine-residue (2-methylpropanoyl)transferase] S-(2-methylbutanoyl)dihydrolipoyllysine + Thiamin diphosphate (R07604, EC 1.2.4.4). Catalysed by 2-oxoisovalerate dehydrogenase E1 component subunit alpha: UE46_08495; 2-oxoisovalerate dehydrogenase E1 component subunit beta: UE46_08490.
* Lipoylprotein <=> Enzyme N6-(lipoyl)lysine. Lipoylprotein + Lipoyl-carrier protein E2 <=> Glycine cleavage system H + Enzyme N6-(lipoyl)lysine (R12426, EC 2.3.1.200). Catalysed by lipoyl amidotransferase: UE46_02270.
* (R)-Lipoate => Lipoyl-AMP. ATP + (R)-Lipoate <=> Diphosphate + Lipoyl-AMP (R07770, EC 6.3.1.20). Catalysed by lipoate---protein ligase: UE46_05775, UE46_06090.
* Octanoic acid => [Lipoyl-carrier protein E2]-N6-octanoyl-L-lysine. ATP + Octanoic acid + Lipoyl-carrier protein E2 <=> [Lipoyl-carrier protein E2]-N6-octanoyl-L-lysine + AMP + Diphosphate (R12429, EC 6.3.1.20). Catalysed by lipoate---protein ligase: UE46_05775, UE46_06090.
* (R)-Lipoate => Lipoylprotein. ATP + (R)-Lipoate + Glycine cleavage system H <=> Lipoylprotein + AMP + Diphosphate (R12433, EC 6.3.1.20). Catalysed by lipoate---protein ligase: UE46_05775, UE46_06090.
* Dihydrolipoate => Dihydrolipoyl-AMP. ATP + Dihydrolipoate <=> Dihydrolipoyl-AMP + Diphosphate (R12434). Catalysed by lipoate---protein ligase: UE46_05775, UE46_06090.
* (R)-Lipoate => Enzyme N6-(lipoyl)lysine. ATP + (R)-Lipoate + Lipoyl-carrier protein E2 <=> Enzyme N6-(lipoyl)lysine + AMP + Diphosphate (R12449, EC 6.3.1.20). Catalysed by lipoate---protein ligase: UE46_05775, UE46_06090.

## Modules complete in this genome
* Glycine cleavage system (M00621)
* Pyruvate oxidation, pyruvate => acetyl-CoA (M00307)
* Lipoic acid biosynthesis, animals and bacteria, octanoyl-ACP => dihydrolipoyl-H => dihydrolipoyl-E2 (M00883)
